Amino acid metabolism > degradation > aromatic amino acid > tyrosine
Quercus lobata, MapMan bin assignment (PLAZA 5.0)

Identifier: 4.2.8.4
Parent bin: Amino acid metabolism > degradation > aromatic amino acid
Child terms with annotated genes: Amino acid metabolism > degradation > aromatic amino acid > tyrosine > tyrosine aminotransferase (TAT) (6); Amino acid metabolism > degradation > aromatic amino acid > tyrosine > homogentisate dioxygenase (1); Amino acid metabolism > degradation > aromatic amino acid > tyrosine > maleylacetoacetate isomerase (4); Amino acid metabolism > degradation > aromatic amino acid > tyrosine > fumarylacetoacetate hydrolase (FAH) (1)

Amino acid metabolism > degradation > aromatic amino acid > tyrosine > tyrosine aminotransferase (TAT) (6):
LOC115954699, LOC115955637, LOC115958534, LOC115973365, QL02p059702, TAT7

Amino acid metabolism > degradation > aromatic amino acid > tyrosine > homogentisate dioxygenase (1):
- HGO (homogentisate 1,2-dioxygenase)

Amino acid metabolism > degradation > aromatic amino acid > tyrosine > maleylacetoacetate isomerase (4):
- LOC115954326 (glutathione S-transferase zeta class-like)
- LOC115977690 (glutathione S-transferase zeta class-like)
- LOC115977692 (glutathione S-transferase zeta class-like)
- QL02p104178

Amino acid metabolism > degradation > aromatic amino acid > tyrosine > fumarylacetoacetate hydrolase (FAH) (1):
LOC115992963
